Organism: Methanohalobium evestigatum Z-7303, genome GCF_000196655.1 (Euryarchaeota); 2 of 8 orthologous groups of one pathway present.

- SNZ1, Pyridoxal 5'-phosphate synthase subunit PdxS (COG0214; EC 4.3.3.6): METEV_RS06955 (WP_013194819.1, 298 aa)
  aldehydo-D-ribose 5-phosphate + D-glyceraldehyde 3-phosphate + L-glutamine = pyridoxal 5'-phosphate + L-glutamate + phosphate + 3 H2O + H(+)
- SNZ2, Pyridoxal 5'-phosphate synthase subunit PdxT (glutamine amidotransferase) (COG0311; EC 4.3.3.6): METEV_RS06960 (WP_013194820.1, 197 aa)
  aldehydo-D-ribose 5-phosphate + D-glyceraldehyde 3-phosphate + L-glutamine = pyridoxal 5'-phosphate + L-glutamate + phosphate + 3 H2O + H(+)
Not found in this genome: PdxB (COG1052), dxs (COG1154), pdxA (COG1995), pdxJ (COG0854), pdxK (COG2240), pdxH (COG0259)

Pathway or system: Pyridoxal phosphate biosynthesis.
